Snx19
Organism: Mus musculus (translated from human by orthology)
Identifier: Q6P4T1
Protein name: Sorting nexin-19

Regulation collected from pathway and interaction resources:
- Ar (Androgen receptor) regulates transcription of Snx19 [HTRIdb; PMID 20610535]
- Binding partners, no direction known: Ptprn [HPRD, Lit-BM-17, SPIKE; PMID 16273344, 17145710]